Organism: Eucalyptus grandis
Source: MapMan bin assignment (PLAZA 5.0)

Component alpha (1):
LOC104415600

Component beta (1):
LOC104449567

MapMan bin: Cytoskeleton organisation > microfilament network > actin polymerisation > actin capping protein heterodimer
Identifier: 20.2.2.7
Parent bin: Cytoskeleton organisation > microfilament network > actin polymerisation
Child terms with annotated genes: Cytoskeleton organisation > microfilament network > actin polymerisation > actin capping protein heterodimer > component alpha (1); Cytoskeleton organisation > microfilament network > actin polymerisation > actin capping protein heterodimer > component beta (1)
